Organism: Vigna angularis

Inferred computationally, by protein orthology, from the curated rice pathway; names of forms and residue numbers follow that pathway's proteins.

Steps, following the curated links (steps without a link are placed after those that make their inputs):

(1) dihydroneopterin aldolase
Equation: dihydroneopterin => glycolaldehyde + 6-hydroxymethyl-dihydropterin
Location: cytosol
Catalyst: Homologues of dihydroneopterin aldolase (LOC_OS08G44210.1), dihydroneopterin aldolase activity (EC 4.1.2.25)
Where:
  dihydroneopterin = 7,8-dihydroneopterin
  Homologues of dihydroneopterin aldolase (LOC_OS08G44210.1) = any of LR48_Vigan543s002500, LR48_Vigan07g246600, LOC108327013
Leads to: step 2

(2) 2-amino-4-hydroxy-6-hydroxymethyldihydropteridine pyrophosphokinase
Equation: 6-hydroxymethyl-dihydropterin + ATP => 2-amino-4-hydroxy-6-hydroxymethyl-7,8-dihydropteridine diphosphate + AMP
Location: cytosol
Catalyst: LR48_Vigan06g115900, 2-amino-4-hydroxy-6-hydroxymethyldihydropteridine diphosphokinase activity (EC 2.7.6.3)
Where:
  2-amino-4-hydroxy-6-hydroxymethyl-7,8-dihydropteridine diphosphate = (2-amino-4-hydroxy-7,8-dihydropteridin-6-yl)methyl trihydrogen diphosphate
Leads to: step 3

(3) Dihydropteroate synthase
Equation: ABENZ + 2-amino-4-hydroxy-6-hydroxymethyl-7,8-dihydropteridine diphosphate => 7,8-dihydropteroate + PPi
Location: cytosol
Catalyst: LR48_Vigan06g115900, dihydropteroate synthase activity (EC 2.5.1.15)
Where:
  ABENZ = 4-aminobenzoic acid
  7,8-dihydropteroate = 7,8-dihydropteroic acid

(4) dihydrofolate reductase
Equation: DHF + NADPH + H+ => NADP+ + THF
Location: cytosol
Catalyst: Homologues of bifunctional dihydrofolate reductase-thymidylate synthase (LOC_OS12G26060.1), dihydrofolate reductase activity (EC 1.5.1.3)
Where:
  DHF = dihydrofolate(2-)
  THF = (6S)-5,6,7,8-tetrahydrofolate(2-)
  Homologues of bifunctional dihydrofolate reductase-thymidylate synthase (LOC_OS12G26060.1) = any of LOC108324425, LOC108338839, LR48_Vigan04g252100
Leads to: step 6, step 5
Leads on, in another pathway, to: Glycine hydroxymethyltransferase; Glycine hydroxymethyltransferase II

(5) tetrahydrofolate synthase
Equation: ATP + L-Glu + THF => ADP + Pi + THF-L-glutamate
Location: cytosol
Catalyst: tetrahydrofolate synthase, tetrahydrofolylpolyglutamate synthase activity (EC 6.3.2.17)
Where:
  L-Glu = L-glutamate(1-)
  THF-L-glutamate = 5,6,7,8-tetrahydrofolyl-L-glutamic acid
  tetrahydrofolate synthase = any of LR48_Vigan07g067400, LR48_Vigan11g014500

(6) folylpolyglutamate synthetase
Equation: ATP + a tetrahydrofolate polyglutamate + L-Glu => ADP + Pi + a tetrahydrofolate polyglutamate
Location: cytosol
Catalyst: tetrahydrofolate synthase, tetrahydrofolylpolyglutamate synthase activity (EC 6.3.2.17)
Follows, from another pathway: Glycine hydroxymethyltransferase

(7) an N10-formyl-tetrahydrofolate+ADP+phosphate->a tetrahydrofolate polyglutamate+ATP+formate
Equation: an N10-formyl-tetrahydrofolate + ADP + Pi => a tetrahydrofolate polyglutamate + ATP + HCOOH
Location: cytosol
Catalyst: LOC108326250
Where:
  HCOOH = formate

Participating genes (10): LOC108324425, LOC108326250, LOC108327013, LOC108338839, LR48_Vigan04g252100, LR48_Vigan06g115900, LR48_Vigan07g067400, LR48_Vigan07g246600, LR48_Vigan11g014500, LR48_Vigan543s002500

Pathway: Tetrahydrofolate biosynthesis II
Plant Reactome R-VAN-1119523; GO: tetrahydrofolate biosynthetic process (GO:0046654)

Parent pathway: Cofactor biosyntheses